Pathway: Riboflavin metabolism - Streptomyces malaysiensis HNM0141
KEGG pathway ssoi00740
Organism: Streptomyces malaysiensis HNM0141 (Prokaryotes > Bacteria > Actinomycetota > Streptomyces)
Derived from the reference map by orthology, which does not show that the pathway is active here.
Class: Metabolism > Metabolism of cofactors and vitamins

Riboflavin biosynthesis, plants and bacteria, GTP => riboflavin/FMN/FAD (module M00125, complete in this genome)
(1) GTP => 2,5-Diamino-6-(5-phospho-D-ribosylamino)pyrimidin-4(3H)-one. GTP + 4 H2O <=> Formate + 2,5-Diamino-6-(5-phospho-D-ribosylamino)pyrimidin-4(3H)-one + 2 Orthophosphate (R00425, EC 3.5.4.25). Catalysed by GTP cyclohydrolase II: ribA (I1A49_11040), I1A49_14805; 3,4-dihydroxy 2-butanone 4-phosphate synthase / GTP cyclohydrolase II: ribA (I1A49_11040), I1A49_36680.
(2) 2,5-Diamino-6-(5-phospho-D-ribosylamino)pyrimidin-4(3H)-one => 5-Amino-6-(5'-phosphoribosylamino)uracil. 2,5-Diamino-6-(5-phospho-D-ribosylamino)pyrimidin-4(3H)-one + H2O <=> 5-Amino-6-(5'-phosphoribosylamino)uracil + Ammonia (R03459, EC 3.5.4.26). Catalysed by diaminohydroxyphosphoribosylaminopyrimidine deaminase / 5-amino-6-(5-phosphoribosylamino)uracil reductase: ribD (I1A49_22695), ribD (I1A49_36670).
(3) 5-Amino-6-(5'-phosphoribosylamino)uracil => 5-Amino-6-(5'-phospho-D-ribitylamino)uracil. 5-Amino-6-(5'-phospho-D-ribitylamino)uracil + NADP+ <=> 5-Amino-6-(5'-phosphoribosylamino)uracil + NADPH + H+ (R03458, EC 1.1.1.193). Catalysed by diaminohydroxyphosphoribosylaminopyrimidine deaminase / 5-amino-6-(5-phosphoribosylamino)uracil reductase: ribD.
(4) 5-Amino-6-(5'-phospho-D-ribitylamino)uracil => 5-Amino-6-(1-D-ribitylamino)uracil. 5-Amino-6-(5'-phospho-D-ribitylamino)uracil + H2O <=> 5-Amino-6-(1-D-ribitylamino)uracil + Orthophosphate (R07280, EC 3.1.3.104). Catalysed by FMN hydrolase / 5-amino-6-(5-phospho-D-ribitylamino)uracil phosphatase: I1A49_37745.
(5) New starting compound: D-Ribulose 5-phosphate => L-3,4-Dihydroxybutan-2-one 4-phosphate. D-Ribulose 5-phosphate <=> L-3,4-Dihydroxybutan-2-one 4-phosphate + Formate (R07281, EC 4.1.99.12). Catalysed by 3,4-dihydroxy 2-butanone 4-phosphate synthase / GTP cyclohydrolase II: ribA, I1A49_36680.
(6) 5-Amino-6-(1-D-ribitylamino)uracil + L-3,4-Dihydroxybutan-2-one 4-phosphate => 6,7-Dimethyl-8-(D-ribityl)lumazine. 5-Amino-6-(1-D-ribitylamino)uracil + L-3,4-Dihydroxybutan-2-one 4-phosphate <=> 6,7-Dimethyl-8-(D-ribityl)lumazine + 2 H2O + Orthophosphate (R04457, EC 2.5.1.78). Catalysed by 6,7-dimethyl-8-ribityllumazine synthase: I1A49_36685.
(7) 6,7-Dimethyl-8-(D-ribityl)lumazine => Riboflavin. 2 6,7-Dimethyl-8-(D-ribityl)lumazine <=> Riboflavin + 5-Amino-6-(1-D-ribitylamino)uracil (R00066, EC 2.5.1.9). Catalysed by riboflavin synthase: I1A49_36675.
(8) Riboflavin => FMN. ATP + Riboflavin <=> ADP + FMN (R00549, EC 2.7.1.26). Catalysed by riboflavin kinase / FMN adenylyltransferase: I1A49_31855.
(9) FMN => FAD. ATP + FMN <=> Diphosphate + FAD (R00161, EC 2.7.7.2). Catalysed by riboflavin kinase / FMN adenylyltransferase: I1A49_31855.

Further reactions
- FMN => Riboflavin. FMN + H2O <=> Riboflavin + Orthophosphate (R00548, EC 3.1.3.102). Catalysed by FMN hydrolase / 5-amino-6-(5-phospho-D-ribitylamino)uracil phosphatase: I1A49_37745.
- Dimethylallyl phosphate + Reduced FMN => Prenylated FMNH2. Dimethylallyl phosphate + Reduced FMN <=> Prenylated FMNH2 + Orthophosphate (R11225, EC 2.5.1.129). Catalysed by flavin prenyltransferase: I1A49_25770.
- FMN => Reduced FMN. Reduced FMN + NADP+ <=> FMN + NADPH + H+ (R05706, EC 1.5.1.38). Catalysed by FMN reductase: I1A49_06300, ssuE (I1A49_35285), I1A49_47010.

Compounds on the reference map, across all species
FAD; GTP; FMN; D-Ribulose 5-phosphate; Dimethylallyl diphosphate; Riboflavin; Ribitol; Reduced riboflavin; 5-Amino-6-(5'-phosphoribosylamino)uracil; 2,5-Diamino-6-(5-phospho-D-ribosylamino)pyrimidin-4(3H)-one; FADH2; Prenol; Lumichrome; Reduced FMN; Dimethylbenzimidazole; 6,7-Dimethyl-8-(D-ribityl)lumazine; 5-Amino-6-(5'-phospho-D-ribitylamino)uracil; 5-Amino-6-(1-D-ribitylamino)uracil; 7-Hydroxy-6-methyl-8-ribityllumazine; L-3,4-Dihydroxybutan-2-one 4-phosphate; 2-Amino-5-formylamino-6-(5-phospho-D-ribosylamino)pyrimidin-4(3H)-one; 2,5-Diamino-6-(5-phospho-D-ribitylamino)pyrimidin-4(3H)-one; Dimethylallyl phosphate; Prenylated FMNH2

Modules complete in this genome
- Riboflavin biosynthesis, plants and bacteria, GTP => riboflavin/FMN/FAD (M00125)

Related pathways
- Pentose phosphate pathway; Pentose and glucuronate interconversions; Purine metabolism; Porphyrin metabolism; Terpenoid backbone biosynthesis
